L-phenylalanine biosynthesis in Gaiella occulta

Class: Amino-acid biosynthesis. Proteins placed by automatic annotation (unreviewed entries).

Sub-pathway: phenylpyruvate from prephenate
Step 1 of 1: prephenate dehydratase (EC 4.2.1.51). Genes: Gocc_0042 (A0A7M2Z1V1)
  prephenate + H(+) = 3-phenylpyruvate + CO2 + H2O [RHEA:21648]
